A KEGG organism pathway
Organism: Fusarium keratoplasticum (Eukaryotes > Fungi > Ascomycetes > Sordariomycetes)
Derived from the reference map by orthology, which does not show that the pathway is active here.

Reaction sequence 1:
1) Sulfate <=> Adenylyl sulfate. ATP + Sulfate <=> Diphosphate + Adenylyl sulfate (R00529, EC 2.7.7.4). Catalysed by sulfate adenylyltransferase: NCS57_00438800.
2) Adenylyl sulfate => 3'-Phosphoadenylyl sulfate. ATP + Adenylyl sulfate <=> ADP + 3'-Phosphoadenylyl sulfate (R00509, EC 2.7.1.25). Catalysed by adenylylsulfate kinase: NCS57_00050400.
3) 3'-Phosphoadenylyl sulfate => Sulfite. Thioredoxin + 3'-Phosphoadenylyl sulfate <=> Thioredoxin disulfide + Sulfite + Adenosine 3',5'-bisphosphate (R02021, EC 1.8.4.8). Catalysed by phosphoadenosine phosphosulfate reductase: NCS57_00420200.
4) Sulfite <=> Hydrogen sulfide. Hydrogen sulfide + 3 NADP+ + 3 H2O <=> Sulfite + 3 NADPH + 3 H+ (R00858, EC 1.8.1.2). Catalysed by sulfite reductase (NADPH) flavoprotein alpha-component: NCS57_00387200; sulfite reductase (NADPH) hemoprotein beta-component: NCS57_00852300.

Further reactions:
O-Acetyl-L-serine + Hydrogen sulfide => L-Cysteine. O-Acetyl-L-serine + Hydrogen sulfide <=> L-Cysteine + Acetate (R00897, EC 2.5.1.47). Catalysed by cysteine synthase: NCS57_00135300; O-acetylhomoserine/O-acetylserine sulfhydrylase: NCS57_00039700, NCS57_00498900, NCS57_00963000.
Sulfate <=> Adenylyl sulfate. ADP + Sulfate <=> Orthophosphate + Adenylyl sulfate (R00530, EC 2.7.7.5). Catalysed by sulfate adenylyltransferase (ADP) / ATP adenylyltransferase: NCS57_00644400.
3'-Phosphoadenylyl sulfate => Adenylyl sulfate. 3'-Phosphoadenylyl sulfate + H2O <=> Adenylyl sulfate + Orthophosphate (R00508, EC 3.1.3.7). Catalysed by 3'(2'), 5'-bisphosphate nucleotidase: NCS57_00009600, NCS57_00293300, NCS57_00592600, NCS57_01452500.
Sulfite => Sulfate. Sulfite + Oxygen + H2O <=> Sulfate + Hydrogen peroxide (R00533, EC 1.8.3.1). Catalysed by sulfite oxidase: NCS57_00200200, NCS57_01107300.
O-Succinyl-L-homoserine + Hydrogen sulfide => Succinate + L-Homocysteine. O-Succinyl-L-homoserine + Hydrogen sulfide <=> L-Homocysteine + Succinate (R01288, EC 2.5.1.48). Catalysed by cystathionine gamma-synthase: NCS57_00098800, NCS57_00443500, NCS57_00471700, NCS57_00548600.
Hydrogen sulfide => S-Sulfanylglutathione. Hydrogen sulfide + Glutathione + Quinone <=> S-Sulfanylglutathione + Hydroquinone (R11929, EC 1.8.5.8). Catalysed by eukaryotic sulfide quinone oxidoreductase: NCS57_01413700.
Thiosulfate => Sulfite. Thiosulfate + Cyanide ion <=> Sulfite + Thiocyanate (R01931, EC 2.8.1.1). Catalysed by thiosulfate/3-mercaptopyruvate sulfurtransferase: NCS57_00032900.
L-Homoserine => O-Succinyl-L-homoserine. Succinyl-CoA + L-Homoserine <=> CoA + O-Succinyl-L-homoserine (R01777, EC 2.3.1.46). Catalysed by homoserine O-acetyltransferase/O-succinyltransferase: NCS57_00963300, NCS57_01017400.

The pathway described above: Sulfur metabolism - Fusarium keratoplasticum
KEGG pathway fkr00920
Class: Metabolism > Energy metabolism

Sulfur is an essential element for life and the metabolism of organic sulfur compounds plays an important role in the global sulfur cycle. Sulfur occurs in various oxidation states ranging from +6 in sulfate to -2 in sulfide (H2S). Sulfate reduction can occur in both an energy consuming assimilatory pathway and an energy producing dissimilatory pathway. The assimilatory pathway, which is found in a wide range of organisms, produces reduced sulfur compounds for the biosynthesis of S-containing amino acids and does not lead to direct excretion of sulfide. In the dissimilatory pathway, which is restricted to obligatory anaerobic bacterial and archaeal lineages, sulfate (or sulfur) is the terminal electron acceptor of the respiratory chain producing large quantities of inorganic sulfide. Both pathways start from the activation of sulfate by reaction with ATP to form adenylyl sulfate (APS). In the assimilatory pathway APS is converted to 3'-phosphoadenylyl sulfate (PAPS) and then reduced to sulfite, and sulfite is further reduced to sulfide by the assimilatory sulfite reductase. In the dissimilatory pathway APS is directly reduced to sulfite, and sulfite is further reduced to sulfide by the dissimilatory sulfite reductase. The capacity for oxidation of sulfur is quite widespread among bacteria and archaea, comprising phototrophs and chemolithoautotrophs. The SOX (sulfur-oxidation) system is a well-known sulfur oxidation pathway and is found in both photosynthetic and non-photosynthetic sulfur-oxidizing bacteria. Green sulfur bacteria and purple sulfur bacteria carry out anoxygenic photosynthesis with reduced sulfur compounds such as sulfide and elemental sulfur, as well as thiosulfate (in some species with the SOX system), as the electron donor for photoautotrophic growth. In some chemolithoautotrophic sulfur oxidizers (such as Thiobacillus denitrificans), it has been suggested that dissimilatory sulfur reduction enzymes operate in the reverse direction, forming a sulfur oxidation pathway from sulfite to APS and then to sulfate.

Modules complete in this genome:
Assimilatory sulfate reduction, sulfate => H2S (M00176)
